DTDP-L-rhamnose biosynthesis in Companilactobacillus allii

Class: Carbohydrate biosynthesis. Proteins placed by automatic annotation (unreviewed entries).

Member: dTDP-4-dehydrorhamnose 3,5-epimerase (EC 5.1.3.13). Genes: BTM29_05050 (A0A1P8Q2A0)
  dTDP-4-dehydro-6-deoxy-alpha-D-glucose = dTDP-4-dehydro-beta-L-rhamnose [RHEA:16969]
Other members. Genes: BTM29_05065 (A0A1P8Q258)
